# Lipid metabolism > lipid A biosynthesis > UDP-3-O-(3-hydroxymyristoyl)glucosamine N-acyltransferase (LpxD)

Organism: Fragaria vesca
Source: MapMan bin assignment (PLAZA 5.0)

Genes assigned to this bin (1):
- FvH4_3g02730

Identifier: 5.6.3
Parent bin: Lipid metabolism > lipid A biosynthesis
